Organism: Mus musculus
Source: Rat Genome Database disease ontology annotations
Evidence codes: ISO sequence orthology

Genes annotated directly (1):
- Mei1 (meiotic double-stranded break formation protein 1): ISO from OMIM; ISO from ClinVar PMID:25741868

Disease: Hydatidiform Mole, Recurrent, 3
Hydatidiform mole is a human pregnancy with abnormal or no embryonic development and excessive trophoblastic proliferation. Partial hydatidiform moles have a triploid dispermic genome, with 2 sets of paternal chromosomes and 1 set of maternal chromosomes; complete hydatidiform moles have a diploid androgenetic genome with all chromosomes originating from 1 (monospermic) or 2 (dispermic) sperms, and no maternal chromosomes. Recurrent hydatidiform mole-3 (HYDM3) is caused by homozygous or compound heterozygous mutation in the MEI1 gene on chromosome 22q13. (OMIM)
Identifier: DOID:9005301
Synonyms: HYDM3; MEI1-related condition
Parent terms: is a Hydatidiform Mole
